Pathway: Phenylalanine metabolism - Molothrus ater (brown-headed cowbird)
KEGG pathway mate00360
Organism: Molothrus ater (brown-headed cowbird) (Eukaryotes > Animals > Birds > Passeriformes)
Derived from the reference map by orthology, which does not show that the pathway is active here.
Only part of this genome's gene assignments is listed here.
Class: Metabolism > Amino acid metabolism

## Reactions
Phenylpyruvate <=> L-Phenylalanine. L-Phenylalanine + 2-Oxoglutarate <=> Phenylpyruvate + L-Glutamate (R00694, EC 2.6.1.1). Catalysed by aspartate aminotransferase, mitochondrial: GOT2 (118691222).
Phenylpyruvate <=> 2-Hydroxy-3-phenylpropenoate (R01378, EC 5.3.2.1). Catalysed by phenylpyruvate tautomerase: 118693156.
L-Phenylalanine => Phenethylamine. L-Phenylalanine <=> Phenethylamine + CO2 (R00699, EC 4.1.1.28). Catalysed by aromatic-L-amino-acid/L-tryptophan decarboxylase: DDC (118684225).
Phenethylamine <=> Phenylacetaldehyde. Phenethylamine + Oxygen + H2O <=> Phenylacetaldehyde + Ammonia + Hydrogen peroxide (R02613, EC 1.4.3.4). Catalysed by monoamine oxidase: MAOB (118686133), 118691073.
